A KEGG organism pathway
Organism: Sphingomonas piscis (Prokaryotes > Bacteria > Alphaproteobacteria > Sphingomonas)
Projected from a reference pathway through KEGG orthologs, so not all of it need apply to this organism.

Reaction sequence 1 (genes listed for only part of it):
(1) L-Valine <=> 3-Methyl-2-oxobutanoic acid. L-Valine + 2-Oxoglutarate <=> 3-Methyl-2-oxobutanoic acid + L-Glutamate (R01214, EC 2.6.1.42). Catalysed by branched-chain amino acid aminotransferase: G7077_02175, G7077_04760.
(2) 3-Methyl-2-oxobutanoic acid => 2-Dehydropantoate. 5,10-Methylenetetrahydrofolate + 3-Methyl-2-oxobutanoic acid + H2O <=> Tetrahydrofolate + 2-Dehydropantoate (R01226, EC 2.1.2.11). Catalysed by 3-methyl-2-oxobutanoate hydroxymethyltransferase: panB (G7077_10175).
(3) 2-Dehydropantoate <=> (R)-Pantoate. Reaction R02472. No gene is listed for this step.
(4) New starting compound: L-Aspartate => beta-Alanine. L-Aspartate <=> beta-Alanine + CO2 (R00489, EC 4.1.1.11). Catalysed by aspartate 1-decarboxylase: G7077_13535.
(5) (R)-Pantoate + beta-Alanine => Pantothenate. ATP + (R)-Pantoate + beta-Alanine <=> AMP + Diphosphate + Pantothenate (R02473, EC 6.3.2.1). Catalysed by pantoate--beta-alanine ligase: G7077_08340.

Reaction sequence 2 (genes listed for only part of it):
(1) Pantothenate => D-4'-Phosphopantothenate. ATP + Pantothenate <=> ADP + D-4'-Phosphopantothenate (R03018, EC 2.7.1.33). Catalysed by type III pantothenate kinase: G7077_13445.
(2) D-4'-Phosphopantothenate => (R)-4'-Phosphopantothenoyl-L-cysteine. Reaction R04230 or R04231. No gene is listed for this step.
(3) (R)-4'-Phosphopantothenoyl-L-cysteine => Pantetheine 4'-phosphate. Reaction R03269. No gene is listed for this step.
(4) Pantetheine 4'-phosphate <=> Dephospho-CoA. ATP + Pantetheine 4'-phosphate <=> Diphosphate + Dephospho-CoA (R03035, EC 2.7.7.3). Catalysed by pantetheine-phosphate adenylyltransferase: coaD (G7077_01905).
(5) Dephospho-CoA => CoA. ATP + Dephospho-CoA <=> ADP + CoA (R00130, EC 2.7.1.24). Catalysed by dephospho-CoA kinase: G7077_07145.

Further reactions:
* Pantetheine 4'-phosphate <=> Dephospho-CoA. Dephospho-CoA + H2O <=> Pantetheine 4'-phosphate + AMP (R03036, EC 3.6.1.9). Catalysed by nucleoside triphosphate diphosphatase: mazG (G7077_00270).
* CoA + Apo-[acyl-carrier protein] => Acyl-carrier protein + Adenosine 3',5'-bisphosphate. CoA + Apo-[acyl-carrier protein] <=> Adenosine 3',5'-bisphosphate + Acyl-carrier protein (R01625, EC 2.7.8.7). Catalysed by holo-[acyl-carrier protein] synthase: G7077_08215.
* Pyruvate => (S)-2-Acetolactate. (S)-2-Acetolactate + CO2 <=> 2 Pyruvate (R00226, EC 2.2.1.6). Catalysed by acetolactate synthase I/II/III large subunit: G7077_04800; acetolactate synthase II small subunit: G7077_04805.
* (S)-2-Acetolactate => (R)-2,3-Dihydroxy-3-methylbutanoate. (R)-2,3-Dihydroxy-3-methylbutanoate + NADP+ <=> (S)-2-Acetolactate + NADPH + H+ (R04439, EC 1.1.1.86). Catalysed by ketol-acid reductoisomerase: ilvC (G7077_04795).
* (R)-2,3-Dihydroxy-3-methylbutanoate => 3-Methyl-2-oxobutanoic acid. (R)-2,3-Dihydroxy-3-methylbutanoate <=> 3-Methyl-2-oxobutanoic acid + H2O (R04441, EC 4.2.1.9). Catalysed by dihydroxy-acid dehydratase: G7077_04790.
* Pantetheine => Pantetheine 4'-phosphate. ATP + Pantetheine <=> ADP + Pantetheine 4'-phosphate (R02971, EC 2.7.1.33). Catalysed by type III pantothenate kinase: G7077_13445.
* N-((R)-Pantothenoyl)-L-cysteine => (R)-4'-Phosphopantothenoyl-L-cysteine. ATP + N-((R)-Pantothenoyl)-L-cysteine <=> ADP + (R)-4'-Phosphopantothenoyl-L-cysteine (R04391, EC 2.7.1.33). Catalysed by type III pantothenate kinase: G7077_13445.

Name of this pathway: Pantothenate and CoA biosynthesis - Sphingomonas piscis
KEGG pathway spii00770
Class: Metabolism > Metabolism of cofactors and vitamins

Modules complete in this genome:
* Valine/isoleucine biosynthesis, pyruvate => valine / 2-oxobutanoate => isoleucine (M00019)
